Clusters of the STRING functional association network
Organism: Citrus x clementina

ATP biosynthetic process, and C5HC2 zinc finger: V4S6V3_9ROSI, V4S8H5_9ROSI, V4SGC4_9ROSI, V4SNS3_9ROSI, V4SSE2_9ROSI, V4SUW8_9ROSI, V4SWR9_9ROSI, V4TNF9_9ROSI, V4TNV1_9ROSI, V4TQJ1_9ROSI, V4TU88_9ROSI, V4TUV1_9ROSI, V4TVP2_9ROSI, V4TWG5_9ROSI, V4U1U2_9ROSI, V4U438_9ROSI, V4U6I5_9ROSI, V4UFB4_9ROSI, V4ULP6_9ROSI, V4URZ4_9ROSI, V4UU67_9ROSI, V4V2C1_9ROSI, V4V734_9ROSI, V4VJG1_9ROSI, V4VS57_9ROSI, V4W9K2_9ROSI, V4WBC8_9ROSI, V4WG57_9ROSI
ATP biosynthetic process, and FY-rich domain, N-terminal region: V4S8H5_9ROSI, V4SGC4_9ROSI, V4SNS3_9ROSI, V4SSE2_9ROSI, V4SUW8_9ROSI, V4SWR9_9ROSI, V4TNF9_9ROSI, V4TNV1_9ROSI, V4TQJ1_9ROSI, V4TUV1_9ROSI, V4TVP2_9ROSI, V4TWG5_9ROSI, V4U1U2_9ROSI, V4U438_9ROSI, V4U6I5_9ROSI, V4UFB4_9ROSI, V4URZ4_9ROSI, V4V2C1_9ROSI, V4V734_9ROSI, V4VS57_9ROSI, V4W9K2_9ROSI, V4WBC8_9ROSI, V4WG57_9ROSI
Proton-transporting ATP synthase complex, catalytic core F(1), and ATP synthase D chain, mitochondrial (ATP5H): V4SGC4_9ROSI, V4SNS3_9ROSI, V4SSE2_9ROSI, V4SUW8_9ROSI, V4SWR9_9ROSI, V4TNV1_9ROSI, V4TQJ1_9ROSI, V4TVP2_9ROSI, V4TWG5_9ROSI, V4U1U2_9ROSI, V4U438_9ROSI, V4U6I5_9ROSI, V4URZ4_9ROSI, V4V734_9ROSI, V4VS57_9ROSI, V4W9K2_9ROSI, V4WBC8_9ROSI, V4WG57_9ROSI
Proton-transporting ATP synthase activity, rotational mechanism: V4SGC4_9ROSI, V4TNV1_9ROSI, V4U1U2_9ROSI, V4U438_9ROSI, V4U6I5_9ROSI, V4URZ4_9ROSI, V4V734_9ROSI, V4W9K2_9ROSI, V4WBC8_9ROSI, V4WG57_9ROSI
Proton motive force-driven mitochondrial ATP synthesis, and ATP synthase D chain, mitochondrial (ATP5H): V4SGC4_9ROSI, V4TNV1_9ROSI, V4U438_9ROSI, V4U6I5_9ROSI, V4URZ4_9ROSI
Proton-transporting ATP synthase, stator stalk, and Proton-transporting ATP synthase complex, catalytic core F(1): V4SNS3_9ROSI, V4SSE2_9ROSI, V4SUW8_9ROSI, V4SWR9_9ROSI, V4TWG5_9ROSI
P-type ATPase, subfamily IIIA, and Pyrophosphate hydrolysis: V4RNJ0_9ROSI, V4SJI1_9ROSI, V4SMM5_9ROSI, V4SSD9_9ROSI, V4SU87_9ROSI, V4TMK1_9ROSI, V4TUA8_9ROSI, V4TXJ5_9ROSI, V4U1L6_9ROSI, V4U252_9ROSI, V4U6Y6_9ROSI, V4UHQ3_9ROSI, V4UM00_9ROSI, V4UQV9_9ROSI, V4URV0_9ROSI, V4WII9_9ROSI
Pyrophosphate hydrolysis, and P-type ATPase, subfamily IIIA: V4RNJ0_9ROSI, V4SJI1_9ROSI, V4SSD9_9ROSI, V4SU87_9ROSI, V4TUA8_9ROSI, V4TXJ5_9ROSI, V4U1L6_9ROSI, V4UHQ3_9ROSI, V4UQV9_9ROSI, V4URV0_9ROSI, V4WII9_9ROSI
Pyrophosphate hydrolysis, and P-type proton-exporting transporter activity: V4RNJ0_9ROSI, V4SU87_9ROSI, V4TUA8_9ROSI, V4U1L6_9ROSI, V4UHQ3_9ROSI, V4WII9_9ROSI
Protein targeting to mitochondrion, and Depolymerisation of the Nuclear Lamina: V4RU80_9ROSI, V4S6S1_9ROSI, V4S9I2_9ROSI, V4SBJ9_9ROSI, V4SC17_9ROSI, V4SDT4_9ROSI, V4SET5_9ROSI, V4SFL4_9ROSI, V4SHS0_9ROSI, V4SK05_9ROSI, V4SN34_9ROSI, V4SNI6_9ROSI, V4SQU6_9ROSI, V4SST0_9ROSI, V4ST07_9ROSI, V4SUI6_9ROSI, V4SYK3_9ROSI, V4T0M9_9ROSI, V4T4B2_9ROSI, V4T5N0_9ROSI, V4T7W3_9ROSI, V4T8B3_9ROSI, V4T8H2_9ROSI, V4T9T8_9ROSI, V4TAE1_9ROSI, V4TCZ8_9ROSI, V4TE83_9ROSI, V4TJR4_9ROSI, V4TQP9_9ROSI, V4TRA4_9ROSI, V4TTT9_9ROSI, V4U0T2_9ROSI, V4U3U4_9ROSI, V4U580_9ROSI, V4U9Z9_9ROSI, V4UA43_9ROSI, V4UK35_9ROSI, V4UKD7_9ROSI, V4UKG1_9ROSI, V4UT63_9ROSI, V4UX18_9ROSI, V4V9X3_9ROSI, V4VCY1_9ROSI, V4VUX9_9ROSI, V4VVK3_9ROSI, V4WDG8_9ROSI, V4WGL3_9ROSI
Protein targeting to mitochondrion, and Porin, eukaryotic type: V4RU80_9ROSI, V4S9I2_9ROSI, V4SC17_9ROSI, V4SFL4_9ROSI, V4SHS0_9ROSI, V4SN34_9ROSI, V4SQU6_9ROSI, V4SST0_9ROSI, V4ST07_9ROSI, V4SYK3_9ROSI, V4T0M9_9ROSI, V4T4B2_9ROSI, V4T5N0_9ROSI, V4T7W3_9ROSI, V4T8B3_9ROSI, V4T8H2_9ROSI, V4T9T8_9ROSI, V4TAE1_9ROSI, V4TCZ8_9ROSI, V4TE83_9ROSI, V4TJR4_9ROSI, V4TRA4_9ROSI, V4TTT9_9ROSI, V4U0T2_9ROSI, V4U580_9ROSI, V4UK35_9ROSI, V4UKD7_9ROSI, V4UKG1_9ROSI, V4UT63_9ROSI, V4UX18_9ROSI, V4V9X3_9ROSI, V4VCY1_9ROSI, V4VUX9_9ROSI, V4VVK3_9ROSI, V4WDG8_9ROSI, V4WGL3_9ROSI
TIM23 mitochondrial import inner membrane translocase complex, and Tim10-like: V4RU80_9ROSI, V4SC17_9ROSI, V4SHS0_9ROSI, V4SN34_9ROSI, V4SQU6_9ROSI, V4ST07_9ROSI, V4T0M9_9ROSI, V4T4B2_9ROSI, V4T7W3_9ROSI, V4T8B3_9ROSI, V4T8H2_9ROSI, V4T9T8_9ROSI, V4TAE1_9ROSI, V4TCZ8_9ROSI, V4TE83_9ROSI, V4TRA4_9ROSI, V4TTT9_9ROSI, V4UKD7_9ROSI, V4UT63_9ROSI, V4VCY1_9ROSI, V4VUX9_9ROSI, V4WDG8_9ROSI, V4WGL3_9ROSI
TIM23 mitochondrial import inner membrane translocase complex, and Protodermal factor 1: V4ST07_9ROSI, V4T4B2_9ROSI, V4T7W3_9ROSI, V4T8B3_9ROSI, V4T8H2_9ROSI, V4T9T8_9ROSI, V4TAE1_9ROSI, V4TCZ8_9ROSI, V4TE83_9ROSI, V4TTT9_9ROSI, V4UKD7_9ROSI, V4UT63_9ROSI, V4VUX9_9ROSI, V4WDG8_9ROSI, V4WGL3_9ROSI
TIM23 mitochondrial import inner membrane translocase complex: V4T4B2_9ROSI, V4TE83_9ROSI, V4TTT9_9ROSI, V4UKD7_9ROSI, V4UT63_9ROSI, V4VUX9_9ROSI, V4WGL3_9ROSI
Tim10-like, and TIM22 mitochondrial import inner membrane insertion complex: V4RU80_9ROSI, V4SC17_9ROSI, V4SHS0_9ROSI, V4SQU6_9ROSI, V4T0M9_9ROSI, V4TRA4_9ROSI
Eukaryotic porin, and Mitochondrion outer membrane: V4S9I2_9ROSI, V4SFL4_9ROSI, V4SST0_9ROSI, V4TJR4_9ROSI, V4U580_9ROSI, V4UK35_9ROSI, V4UKG1_9ROSI, V4UX18_9ROSI, V4V9X3_9ROSI, V4VVK3_9ROSI
Outer mitochondrial membrane protein complex: V4S9I2_9ROSI, V4SFL4_9ROSI, V4SST0_9ROSI, V4UK35_9ROSI, V4V9X3_9ROSI
Depolymerisation of the Nuclear Lamina, and Phosphatidylinositol transfer activity: V4S6S1_9ROSI, V4SBJ9_9ROSI, V4SDT4_9ROSI, V4SET5_9ROSI, V4SK05_9ROSI, V4SNI6_9ROSI, V4SUI6_9ROSI, V4TQP9_9ROSI, V4U3U4_9ROSI, V4U9Z9_9ROSI, V4UA43_9ROSI
Depolymerisation of the Nuclear Lamina: V4S6S1_9ROSI, V4SBJ9_9ROSI, V4SNI6_9ROSI, V4SUI6_9ROSI, V4TQP9_9ROSI
Mixed, incl. CHCH domain, and Respiratory chain complex IV assembly: V4RNX7_9ROSI, V4RQV8_9ROSI, V4SGC3_9ROSI, V4SL78_9ROSI, V4SPS9_9ROSI, V4SYN2_9ROSI, V4T3B3_9ROSI, V4T3F6_9ROSI, V4TF35_9ROSI, V4TGW5_9ROSI, V4TM37_9ROSI, V4U3R7_9ROSI, V4U5G9_9ROSI, V4U936_9ROSI, V4U9Y7_9ROSI, V4UC65_9ROSI, V4ULB2_9ROSI, V4ULF0_9ROSI, V4V504_9ROSI, V4WEU8_9ROSI, V4WH03_9ROSI
Mixed, incl. Respiratory chain complex IV assembly, and CHCH domain: V4SGC3_9ROSI, V4SL78_9ROSI, V4SPS9_9ROSI, V4SYN2_9ROSI, V4T3B3_9ROSI, V4T3F6_9ROSI, V4TGW5_9ROSI, V4U3R7_9ROSI, V4U5G9_9ROSI, V4U936_9ROSI, V4UC65_9ROSI, V4ULB2_9ROSI, V4ULF0_9ROSI, V4WEU8_9ROSI, V4WH03_9ROSI
Mixed, incl. Copper chaperone SCO1/SenC, and Regulation of electron transfer activity: V4SPS9_9ROSI, V4SYN2_9ROSI, V4U3R7_9ROSI, V4ULF0_9ROSI, V4WH03_9ROSI
Formation of cytoplasmic translation initiation complex, and STAMBP/STALP-like, MPN domain: V4S1V0_9ROSI, V4S6W7_9ROSI, V4SAI9_9ROSI, V4SGF1_9ROSI, V4SI09_9ROSI, V4SM86_9ROSI, V4STT8_9ROSI, V4SUT8_9ROSI, V4SXU6_9ROSI, V4SYM0_9ROSI, V4T0V5_9ROSI, V4T152_9ROSI, V4TSD8_9ROSI, V4TVY6_9ROSI, V4TYE7_9ROSI, V4U003_9ROSI, V4U145_9ROSI, V4U4Q6_9ROSI, V4U528_9ROSI, V4U5B0_9ROSI, V4U5U4_9ROSI, V4U9C7_9ROSI, V4UEQ6_9ROSI, V4UI34_9ROSI, V4UU86_9ROSI, V4UW32_9ROSI, V4V0R5_9ROSI, V4V9P6_9ROSI, V4VH36_9ROSI, V4VXN4_9ROSI, V4WAU7_9ROSI
CHCH domain, and Respiratory chain complex IV assembly: V4SGC3_9ROSI, V4T3B3_9ROSI, V4U5G9_9ROSI, V4U936_9ROSI, V4UC65_9ROSI, V4ULB2_9ROSI, V4WEU8_9ROSI
Glutathione metabolism: V4RHL3_9ROSI, V4RHL6_9ROSI, V4RI83_9ROSI, V4RI99_9ROSI, V4RZW1_9ROSI, V4RZW4_9ROSI, V4S0D3_9ROSI, V4S0E8_9ROSI, V4S0F9_9ROSI, V4S1C1_9ROSI, V4S3V7_9ROSI, V4S475_9ROSI, V4S4G4_9ROSI, V4S4G9_9ROSI, V4S4J3_9ROSI, V4S4Y3_9ROSI, V4S5I6_9ROSI, V4S9R8_9ROSI, V4S9S4_9ROSI, V4S9U2_9ROSI, V4SDZ1_9ROSI, V4SEX2_9ROSI, V4SFK5_9ROSI, V4SVY6_9ROSI, V4SY43_9ROSI, V4T1S0_9ROSI, V4T8H7_9ROSI, V4T9E4_9ROSI, V4TB09_9ROSI, V4TCN3_9ROSI, V4TGR0_9ROSI, V4THD7_9ROSI, V4THK5_9ROSI, V4TJL2_9ROSI, V4TLU9_9ROSI, V4TLV8_9ROSI, V4TMB3_9ROSI, V4TPW1_9ROSI, V4TUM7_9ROSI, V4TVE5_9ROSI, V4TVL3_9ROSI, V4TW76_9ROSI, V4TZW2_9ROSI, V4U2L4_9ROSI, V4U397_9ROSI, V4U5B8_9ROSI, V4UEU5_9ROSI, V4URM7_9ROSI, V4USD1_9ROSI, V4UVD7_9ROSI, V4VAX3_9ROSI, V4VDV8_9ROSI, V4VJD2_9ROSI, V4VJI5_9ROSI, V4VT22_9ROSI, V4VT52_9ROSI, V4VXV9_9ROSI, V4WAH8_9ROSI, V4WAX5_9ROSI, V4WJB1_9ROSI
Glutathione metabolism: V4RHL3_9ROSI, V4RHL6_9ROSI, V4RI83_9ROSI, V4RI99_9ROSI, V4RZW1_9ROSI, V4RZW4_9ROSI, V4S0D3_9ROSI, V4S0E8_9ROSI, V4S0F9_9ROSI, V4S1C1_9ROSI, V4S3V7_9ROSI, V4S475_9ROSI, V4S4G4_9ROSI, V4S4G9_9ROSI, V4S4J3_9ROSI, V4S4Y3_9ROSI, V4S5I6_9ROSI, V4S9R8_9ROSI, V4S9S4_9ROSI, V4S9U2_9ROSI, V4SDZ1_9ROSI, V4SEX2_9ROSI, V4SFK5_9ROSI, V4SVY6_9ROSI, V4SY43_9ROSI, V4T1S0_9ROSI, V4T8H7_9ROSI, V4T9E4_9ROSI, V4TB09_9ROSI, V4TCN3_9ROSI, V4THD7_9ROSI, V4THK5_9ROSI, V4TJL2_9ROSI, V4TMB3_9ROSI, V4TPW1_9ROSI, V4TUM7_9ROSI, V4TVE5_9ROSI, V4TVL3_9ROSI, V4TW76_9ROSI, V4TZW2_9ROSI, V4U2L4_9ROSI, V4U397_9ROSI, V4U5B8_9ROSI, V4UEU5_9ROSI, V4URM7_9ROSI, V4UVD7_9ROSI, V4VAX3_9ROSI, V4VJD2_9ROSI, V4VJI5_9ROSI, V4VT22_9ROSI, V4VT52_9ROSI, V4VXV9_9ROSI, V4WAH8_9ROSI, V4WAX5_9ROSI, V4WJB1_9ROSI
Formation of cytoplasmic translation initiation complex: V4S6W7_9ROSI, V4SAI9_9ROSI, V4SI09_9ROSI, V4SM86_9ROSI, V4STT8_9ROSI, V4SXU6_9ROSI, V4T0V5_9ROSI, V4T152_9ROSI, V4TSD8_9ROSI, V4TYE7_9ROSI, V4U003_9ROSI, V4U4Q6_9ROSI, V4U528_9ROSI, V4U5B0_9ROSI, V4U5U4_9ROSI, V4U9C7_9ROSI, V4UEQ6_9ROSI, V4UI34_9ROSI, V4UU86_9ROSI, V4UW32_9ROSI, V4V0R5_9ROSI, V4V9P6_9ROSI, V4VH36_9ROSI, V4VXN4_9ROSI, V4WAU7_9ROSI
Glutathione metabolism: V4RHL3_9ROSI, V4RHL6_9ROSI, V4RI83_9ROSI, V4RZW4_9ROSI, V4S0D3_9ROSI, V4S0E8_9ROSI, V4S0F9_9ROSI, V4S1C1_9ROSI, V4S3V7_9ROSI, V4S475_9ROSI, V4S4G4_9ROSI, V4S4G9_9ROSI, V4S4J3_9ROSI, V4S5I6_9ROSI, V4S9R8_9ROSI, V4S9S4_9ROSI, V4S9U2_9ROSI, V4SDZ1_9ROSI, V4SEX2_9ROSI, V4SFK5_9ROSI, V4SVY6_9ROSI, V4SY43_9ROSI, V4T1S0_9ROSI, V4TB09_9ROSI, V4TCN3_9ROSI, V4THD7_9ROSI, V4THK5_9ROSI, V4TJL2_9ROSI, V4TMB3_9ROSI, V4TPW1_9ROSI, V4TUM7_9ROSI, V4TVE5_9ROSI, V4TVL3_9ROSI, V4TW76_9ROSI, V4TZW2_9ROSI, V4U2L4_9ROSI, V4U397_9ROSI, V4U5B8_9ROSI, V4UEU5_9ROSI, V4URM7_9ROSI, V4UVD7_9ROSI, V4VAX3_9ROSI, V4VJD2_9ROSI, V4VJI5_9ROSI, V4VT22_9ROSI, V4VT52_9ROSI, V4VXV9_9ROSI, V4WAH8_9ROSI, V4WAX5_9ROSI, V4WJB1_9ROSI
Glutathione metabolism: V4RHL3_9ROSI, V4RHL6_9ROSI, V4RI83_9ROSI, V4RZW4_9ROSI, V4S0D3_9ROSI, V4S0F9_9ROSI, V4S1C1_9ROSI, V4S3V7_9ROSI, V4S475_9ROSI, V4S4J3_9ROSI, V4S5I6_9ROSI, V4S9R8_9ROSI, V4S9S4_9ROSI, V4S9U2_9ROSI, V4SDZ1_9ROSI, V4SEX2_9ROSI, V4SFK5_9ROSI, V4SVY6_9ROSI, V4SY43_9ROSI, V4T1S0_9ROSI, V4TB09_9ROSI, V4TCN3_9ROSI, V4THD7_9ROSI, V4TJL2_9ROSI, V4TMB3_9ROSI, V4TPW1_9ROSI, V4TUM7_9ROSI, V4TVE5_9ROSI, V4TVL3_9ROSI, V4TW76_9ROSI, V4TZW2_9ROSI, V4U2L4_9ROSI, V4U5B8_9ROSI, V4UEU5_9ROSI, V4URM7_9ROSI, V4UVD7_9ROSI, V4VAX3_9ROSI, V4VJD2_9ROSI, V4VJI5_9ROSI, V4VT22_9ROSI, V4VT52_9ROSI, V4VXV9_9ROSI, V4WAH8_9ROSI, V4WAX5_9ROSI, V4WJB1_9ROSI
Glutathione metabolism: V4RHL6_9ROSI, V4RZW4_9ROSI, V4S0D3_9ROSI, V4S0F9_9ROSI, V4S1C1_9ROSI, V4S3V7_9ROSI, V4S475_9ROSI, V4S5I6_9ROSI, V4S9R8_9ROSI, V4SDZ1_9ROSI, V4SEX2_9ROSI, V4SFK5_9ROSI, V4SVY6_9ROSI, V4SY43_9ROSI, V4T1S0_9ROSI, V4TB09_9ROSI, V4TCN3_9ROSI, V4THD7_9ROSI, V4TJL2_9ROSI, V4TMB3_9ROSI, V4TPW1_9ROSI, V4TUM7_9ROSI, V4TVE5_9ROSI, V4TVL3_9ROSI, V4TW76_9ROSI, V4TZW2_9ROSI, V4U2L4_9ROSI, V4U5B8_9ROSI, V4UEU5_9ROSI, V4URM7_9ROSI, V4UVD7_9ROSI, V4VAX3_9ROSI, V4VJD2_9ROSI, V4VJI5_9ROSI, V4VT22_9ROSI, V4VT52_9ROSI, V4VXV9_9ROSI, V4WAH8_9ROSI, V4WAX5_9ROSI, V4WJB1_9ROSI
Glutathione metabolism: V4RZW4_9ROSI, V4S1C1_9ROSI, V4S475_9ROSI, V4S5I6_9ROSI, V4S9R8_9ROSI, V4SDZ1_9ROSI, V4SEX2_9ROSI, V4SFK5_9ROSI, V4SVY6_9ROSI, V4SY43_9ROSI, V4T1S0_9ROSI, V4TB09_9ROSI, V4TCN3_9ROSI, V4THD7_9ROSI, V4TJL2_9ROSI, V4TMB3_9ROSI, V4TPW1_9ROSI, V4TUM7_9ROSI, V4TVE5_9ROSI, V4TVL3_9ROSI, V4TW76_9ROSI, V4TZW2_9ROSI, V4U5B8_9ROSI, V4UEU5_9ROSI, V4URM7_9ROSI, V4UVD7_9ROSI, V4VAX3_9ROSI, V4VJD2_9ROSI, V4VJI5_9ROSI, V4VT22_9ROSI, V4VT52_9ROSI, V4VXV9_9ROSI, V4WAH8_9ROSI, V4WAX5_9ROSI, V4WJB1_9ROSI
Formation of cytoplasmic translation initiation complex: V4S6W7_9ROSI, V4SAI9_9ROSI, V4SI09_9ROSI, V4SM86_9ROSI, V4STT8_9ROSI, V4SXU6_9ROSI, V4T0V5_9ROSI, V4T152_9ROSI, V4TSD8_9ROSI, V4U003_9ROSI, V4U528_9ROSI, V4U5B0_9ROSI, V4U5U4_9ROSI, V4U9C7_9ROSI, V4UI34_9ROSI, V4UU86_9ROSI, V4UW32_9ROSI, V4V0R5_9ROSI, V4V9P6_9ROSI, V4WAU7_9ROSI
Glutathione peroxidase, and Glutathione S-transferase, N-terminal domain: V4S1C1_9ROSI, V4S475_9ROSI, V4S5I6_9ROSI, V4S9R8_9ROSI, V4SY43_9ROSI, V4T1S0_9ROSI, V4TB09_9ROSI, V4TJL2_9ROSI, V4TMB3_9ROSI, V4TPW1_9ROSI, V4TUM7_9ROSI, V4TVE5_9ROSI, V4TZW2_9ROSI, V4U5B8_9ROSI, V4URM7_9ROSI, V4UVD7_9ROSI, V4VAX3_9ROSI, V4VJI5_9ROSI, V4VT52_9ROSI, V4WAX5_9ROSI
Mixed, incl. Glutathione peroxidase, and Glutathione binding: V4S1C1_9ROSI, V4S5I6_9ROSI, V4T1S0_9ROSI, V4TB09_9ROSI, V4TMB3_9ROSI, V4TPW1_9ROSI, V4TUM7_9ROSI, V4TVE5_9ROSI, V4TZW2_9ROSI, V4U5B8_9ROSI, V4UVD7_9ROSI, V4VAX3_9ROSI, V4VJI5_9ROSI, V4VT52_9ROSI, V4WAX5_9ROSI
Glutathione peroxidase, and Glutathione reductase: V4S1C1_9ROSI, V4S5I6_9ROSI, V4TMB3_9ROSI, V4TUM7_9ROSI, V4U5B8_9ROSI, V4UVD7_9ROSI, V4VAX3_9ROSI, V4VJI5_9ROSI, V4VT52_9ROSI, V4WAX5_9ROSI
Glutathione reductase, and Glutathione peroxidase: V4S1C1_9ROSI, V4S5I6_9ROSI, V4TMB3_9ROSI, V4VJI5_9ROSI, V4VT52_9ROSI
Glutathione synthesis and recycling, and Nitrilase activity: V4SEX2_9ROSI, V4SFK5_9ROSI, V4SVY6_9ROSI, V4TCN3_9ROSI, V4THD7_9ROSI, V4TVL3_9ROSI, V4TW76_9ROSI, V4UEU5_9ROSI, V4VJD2_9ROSI, V4VT22_9ROSI, V4VXV9_9ROSI, V4WAH8_9ROSI, V4WJB1_9ROSI
Gamma-glutamyltranspeptidase, and Glutathione biosynthetic process: V4SFK5_9ROSI, V4SVY6_9ROSI, V4THD7_9ROSI, V4TVL3_9ROSI, V4UEU5_9ROSI, V4WJB1_9ROSI
Eukaryotic 43S preinitiation complex: V4SAI9_9ROSI, V4STT8_9ROSI, V4U003_9ROSI, V4U528_9ROSI, V4U5B0_9ROSI, V4U5U4_9ROSI, V4U9C7_9ROSI, V4UI34_9ROSI, V4V9P6_9ROSI, V4WAU7_9ROSI
Eukaryotic 43S preinitiation complex: V4SAI9_9ROSI, V4U003_9ROSI, V4U5B0_9ROSI, V4U5U4_9ROSI, V4UI34_9ROSI
